Type II secretion/Type IV pili in Muribaculum intestinale YL27

Genome GCF_001688845.2 (Bacteroidota); 1 of 27 orthologous groups present.

- PilF, Type IV pilus assembly pilotin PilF, contains TPR repeats (COG3063): A4V02_RS00220 (WP_084273885.1, 262 aa)
Not found in this genome: EpsS (COG6003), FimT (COG4970), GspC (COG3031), GspD (COG1450), GspE (COG2804), GspF (COG1459), GspL (COG4972), GspM (COG3166), GspN (COG6001), GspO (COG1989), GspO (COG2165), GspS (COG6002), ComE (COG4796), PulJ (COG4795), PilO (COG3167), FimV (COG3170), PilA (COG4969), PilE (COG4968), PilJ (COG6004), PilT (COG2805), PilV (COG4967), PilW (COG4966), PilX (COG4726), PilY1 (COG3419), PilX2 (COG6006), PilY2 (COG6005)
